Organism: Arabidopsis thaliana
Source: MapMan bin assignment (MapMan store resource 532)

Component CAP-D2A (1):
AT3G57060

Component CAP-G (1):
- EMB2656 (ARM repeat superfamily protein)

Regulatory Kleisin component CAP-H (1):
EMB2795

MapMan bin: Cell division > cell cycle organisation > chromatin condensation > condensin I/II complex > condensin-I-specific components
Identifier: 13.2.2.1.3
Parent bin: Cell division > cell cycle organisation > chromatin condensation > condensin I/II complex
Child terms with annotated genes: Cell division > cell cycle organisation > chromatin condensation > condensin I/II complex > condensin-I-specific components > component CAP-D2A (1); Cell division > cell cycle organisation > chromatin condensation > condensin I/II complex > condensin-I-specific components > component CAP-G (1); Cell division > cell cycle organisation > chromatin condensation > condensin I/II complex > condensin-I-specific components > regulatory Kleisin component CAP-H (1)
